Organism: Lonicera japonica
Source: MapMan bin assignment (PLAZA 5.0)

Complex (6):
Lj2A1203T19, Lj9A494G39, Lj5A80T55, Lj2C269T11, Lj9A507G79, Lj5A60G60

Subgroup 2 (1):
Lj2C71G10

Subgroup 3 (1):
Lj2A111T58

Subgroup 4 (1):
Lj2C273G7

Nucleotide exchange factor (1):
Lj1A1038T61

Nucleotide exchange factor (1):
Lj3C1079T4

MapMan bin: Protein homeostasis > protein quality control > ER Quality Control (ERQC) machinery > BiP chaperone system
Identifier: 19.1.1.2
Parent bin: Protein homeostasis > protein quality control > ER Quality Control (ERQC) machinery
Child terms with annotated genes: Protein homeostasis > protein quality control > ER Quality Control (ERQC) machinery > BiP chaperone system > ERdj3B-BiP-SDF2 chaperone complex (6); Protein homeostasis > protein quality control > ER Quality Control (ERQC) machinery > BiP chaperone system > co-chaperone (ERdj3a) (1); Protein homeostasis > protein quality control > ER Quality Control (ERQC) machinery > BiP chaperone system > co-chaperone (P58/ERdj6) (1); Protein homeostasis > protein quality control > ER Quality Control (ERQC) machinery > BiP chaperone system > co-chaperone (ERdj7) (1); Protein homeostasis > protein quality control > ER Quality Control (ERQC) machinery > BiP chaperone system > nucleotide exchange factor (Grp170) (1); Protein homeostasis > protein quality control > ER Quality Control (ERQC) machinery > BiP chaperone system > nucleotide exchange factor (Sil1) (1)
